Pathway: Pyrimidine metabolism - Streptomyces phaeolivaceus
KEGG pathway sphv00240
Organism: Streptomyces phaeolivaceus (Prokaryotes > Bacteria > Actinomycetota > Streptomyces)
Derived from the reference map by orthology, which does not show that the pathway is active here.
Class: Metabolism > Nucleotide metabolism

Pyrimidine ribonucleotide biosynthesis, UMP => UDP/UTP,CDP/CTP (module M00052, complete in this genome):
1. UMP <=> UDP. ATP + UMP <=> ADP + UDP (R00158, EC 2.7.4.22). Catalysed by uridylate kinase: F9278_35490.
2. UDP <=> UTP. ATP + UDP <=> ADP + UTP (R00156, EC 2.7.4.6). Catalysed by nucleoside-diphosphate kinase: F9278_14240.
3. UTP => CTP. ATP + UTP + Ammonia <=> ADP + Orthophosphate + CTP (R00571, EC 6.3.4.2). Catalysed by CTP synthase: F9278_08715. Alternatively: ATP + UTP + L-Glutamine + H2O <=> ADP + Orthophosphate + CTP + L-Glutamate (R00573, EC 6.3.4.2). Catalysed by CTP synthase: F9278_08715.
4. CTP <=> CDP. ATP + CDP <=> ADP + CTP (R00570, EC 2.7.4.6). Catalysed by nucleoside-diphosphate kinase: F9278_14240.

Deoxyribonucleotide biosynthesis, ADP/GDP/CDP/UDP => dATP/dGTP/dCTP/dUTP (module M00053, complete in this genome):
1. ADP => dADP. dADP + Thioredoxin disulfide + H2O <=> Thioredoxin + ADP (R02017, EC 1.17.4.1). Catalysed by ribonucleoside-diphosphate reductase alpha chain: F9278_33255, F9278_36680; ribonucleoside-diphosphate reductase beta chain: F9278_33250.
2. dADP => dATP. ATP + dADP <=> ADP + dATP (R01137, EC 2.7.4.6). Catalysed by nucleoside-diphosphate kinase: F9278_14240.
3. New starting compound: GDP => dGDP. dGDP + Thioredoxin disulfide + H2O <=> GDP + Thioredoxin (R02019, EC 1.17.4.1). Catalysed by ribonucleoside-diphosphate reductase alpha chain: F9278_33255, F9278_36680; ribonucleoside-diphosphate reductase beta chain: F9278_33250.
4. dGDP => dGTP. ATP + dGDP <=> ADP + dGTP (R01857, EC 2.7.4.6). Catalysed by nucleoside-diphosphate kinase: F9278_14240.
5. New starting compound: CDP => dCDP. dCDP + Thioredoxin disulfide + H2O <=> Thioredoxin + CDP (R02024, EC 1.17.4.1). Catalysed by ribonucleoside-diphosphate reductase alpha chain: F9278_33255, F9278_36680; ribonucleoside-diphosphate reductase beta chain: F9278_33250.
6. dCDP <=> dCTP. ATP + dCDP <=> ADP + dCTP (R02326, EC 2.7.4.6). Catalysed by nucleoside-diphosphate kinase: F9278_14240.
7. New starting compound: UDP => dUDP. dUDP + Thioredoxin disulfide + H2O <=> Thioredoxin + UDP (R02018, EC 1.17.4.1). Catalysed by ribonucleoside-diphosphate reductase alpha chain: F9278_33255, F9278_36680; ribonucleoside-diphosphate reductase beta chain: F9278_33250.
8. dUDP <=> dUTP. ATP + dUDP <=> ADP + dUTP (R02331, EC 2.7.4.6). Catalysed by nucleoside-diphosphate kinase: F9278_14240.

De novo pyrimidine biosynthesis, glutamine (+ PRPP) => UMP (module M00051, partly present):
1. L-Glutamine => Carbamoyl phosphate. 2 ATP + L-Glutamine + HCO3- + H2O <=> 2 ADP + Orthophosphate + L-Glutamate + Carbamoyl phosphate (R00575, EC 6.3.5.5). Catalysed by carbamoyl-phosphate synthase large subunit: carB (F9278_06885); carbamoyl-phosphate synthase small subunit: carA (F9278_06890).
2. Carbamoyl phosphate => N-Carbamoyl-L-aspartate. Carbamoyl phosphate + L-Aspartate <=> Orthophosphate + N-Carbamoyl-L-aspartate (R01397, EC 2.1.3.2). Catalysed by aspartate carbamoyltransferase catalytic subunit: F9278_06905.
3. N-Carbamoyl-L-aspartate <=> (S)-Dihydroorotate. (S)-Dihydroorotate + H2O <=> N-Carbamoyl-L-aspartate (R01993, EC 3.5.2.3). Catalysed by dihydroorotase: F9278_06900.
4. (S)-Dihydroorotate <=> Orotate. (S)-Dihydroorotate + Quinone <=> Orotate + Hydroquinone (R01868, EC 1.3.5.2). Catalysed by dihydroorotate dehydrogenase: F9278_06880.
5. Orotate + 5-Phospho-alpha-D-ribose 1-diphosphate <=> Orotidine 5'-phosphate. Orotidine 5'-phosphate + Diphosphate <=> Orotate + 5-Phospho-alpha-D-ribose 1-diphosphate (R01870, EC 2.4.2.10). Catalysed by orotate phosphoribosyltransferase: F9278_26545.
6. Orotidine 5'-phosphate => UMP. Orotidine 5'-phosphate <=> UMP + CO2 (R00965, EC 4.1.1.23). Catalysed by orotidine-5'-phosphate decarboxylase: pyrF (F9278_06875).

Pyrimidine deoxyribonucleotide biosynthesis, UDP => dTTP (module M00938, partly present):
1. UDP => dUDP. Reaction R02018 (F9278_33255, F9278_36680, F9278_33250), as in step 7 of module M00053.
2. dUDP <=> dUTP. Reaction R02331 (F9278_14240), as in step 8 of module M00053.
3. dUTP => dUMP. dUTP + H2O <=> dUMP + Diphosphate (R02100, EC 3.6.1.23). Catalysed by dUTP diphosphatase: F9278_36950.
4. dUMP => dTMP. Reaction R02101 or R06613. No gene is listed for this step.
5. dTMP => dTDP. ATP + dTMP <=> ADP + dTDP (R02094, EC 2.7.4.9). Catalysed by dTMP kinase: F9278_14910, F9278_27330.
6. dTDP <=> dTTP. ATP + dTDP <=> ADP + dTTP (R02093, EC 2.7.4.6). Catalysed by nucleoside-diphosphate kinase: F9278_14240.

Pyrimidine degradation, uracil => beta-alanine, thymine => 3-aminoisobutanoate (module M00046, partly present):
1. Uracil <=> 5,6-Dihydrouracil. Reaction R00978 or R00977. No gene is listed for this step.
2. 5,6-Dihydrouracil <=> 3-Ureidopropionate. 5,6-Dihydrouracil + H2O <=> 3-Ureidopropionate (R02269, EC 3.5.2.2). Catalysed by dihydropyrimidinase: hydA (F9278_39315).
3. 3-Ureidopropionate => beta-Alanine. 3-Ureidopropionate + H2O <=> beta-Alanine + CO2 + Ammonia (R00905, EC 3.5.1.6). Catalysed by beta-ureidopropionase: F9278_39295, F9278_39310; beta-ureidopropionase / N-carbamoyl-L-amino-acid hydrolase: F9278_18825, F9278_28540.
4. New starting compound: Thymine <=> (R)-5,6-Dihydrothymine. Reaction R01415 or R11026. No gene is listed for this step.
5. (R)-5,6-Dihydrothymine <=> (R)-3-Ureidoisobutyrate. (R)-5,6-Dihydrothymine + H2O <=> (R)-3-Ureidoisobutyrate (R03055, EC 3.5.2.2). Catalysed by dihydropyrimidinase: hydA.
6. (R)-3-Ureidoisobutyrate => (R)-3-Amino-2-methylpropanoate. (R)-3-Ureidoisobutyrate + H2O <=> (R)-3-Amino-2-methylpropanoate + CO2 + Ammonia (R04666, EC 3.5.1.6). Catalysed by beta-ureidopropionase: F9278_39295, F9278_39310; beta-ureidopropionase / N-carbamoyl-L-amino-acid hydrolase: F9278_18825, F9278_28540.

Further reactions:
Uracil => UMP. UMP + Diphosphate <=> Uracil + 5-Phospho-alpha-D-ribose 1-diphosphate (R00966, EC 2.4.2.9). Catalysed by uracil phosphoribosyltransferase: F9278_23020; pyrimidine operon attenuation protein / uracil phosphoribosyltransferase: pyrR (F9278_06910).
UMP => Uridine. UMP + H2O <=> Uridine + Orthophosphate (R00963, EC 3.1.3.5). Catalysed by 5'-nucleotidase: F9278_22065; 5'-nucleotidase: F9278_17185.
Uracil <=> Pseudouridine 5'-phosphate. Uracil + D-Ribose 5-phosphate <=> Pseudouridine 5'-phosphate + H2O (R01055, EC 4.2.1.70). Catalysed by pseudouridylate synthase: F9278_10000.
Uridine <=> Uracil. Uridine + Orthophosphate <=> Uracil + alpha-D-Ribose 1-phosphate (R01876, EC 2.4.2.3). Catalysed by uridine phosphorylase: F9278_08005.
dUMP => dUDP. ATP + dUMP <=> ADP + dUDP (R02098, EC 2.7.4.9). Catalysed by dTMP kinase: F9278_14910, F9278_27330.
dUMP => Deoxyuridine. dUMP + H2O <=> Deoxyuridine + Orthophosphate (R02102, EC 3.1.3.5). Catalysed by 5'-nucleotidase: F9278_22065; 5'-nucleotidase: F9278_17185.
Deoxyuridine => dUMP. ATP + Deoxyuridine <=> ADP + dUMP (R02099, EC 2.7.1.21). Catalysed by thymidine kinase: F9278_36880.
Deoxyuridine <=> Uracil. Deoxyuridine + Orthophosphate <=> Uracil + 2-Deoxy-D-ribose 1-phosphate (R02484, EC 2.4.2.3, 2.4.2.4). Catalysed by uridine phosphorylase: F9278_08005; thymidine phosphorylase: F9278_31665.
dTMP => Thymidine. dTMP + H2O <=> Thymidine + Orthophosphate (R01569, EC 3.1.3.5). Catalysed by 5'-nucleotidase: F9278_22065; 5'-nucleotidase: F9278_17185.
Thymidine => dTMP. ATP + Thymidine <=> ADP + dTMP (R01567, EC 2.7.1.21). Catalysed by thymidine kinase: F9278_36880.
Thymidine <=> Thymine + 2-Deoxy-D-ribose 1-phosphate. Thymidine + Orthophosphate <=> Thymine + 2-Deoxy-D-ribose 1-phosphate (R01570, EC 2.4.2.4). Catalysed by thymidine phosphorylase: F9278_31665.
dTTP => dTMP. dTTP + H2O <=> dTMP + Diphosphate (R11323, EC 3.6.1.-). Catalysed by nucleoside triphosphate pyrophosphatase: F9278_31810.
UTP => UMP. UTP + H2O <=> UMP + Diphosphate (R00662, EC 3.6.1.-). Catalysed by nucleoside triphosphate pyrophosphatase: F9278_31810.
CTP => CMP. CTP + H2O <=> CMP + Diphosphate (R00515, EC 3.6.1.-). Catalysed by nucleoside triphosphate pyrophosphatase: F9278_31810.
Cytosine => Uracil. Cytosine + H2O <=> Uracil + Ammonia (R00974, EC 3.5.4.1). Catalysed by cytosine/creatinine deaminase: F9278_30435; cytosine/creatinine deaminase: F9278_29805.
CMP => Cytidine. CMP + H2O <=> Cytidine + Orthophosphate (R00511, EC 3.1.3.5). Catalysed by 5'-nucleotidase: F9278_22065; 5'-nucleotidase: F9278_17185.
CMP <=> CDP. ATP + CMP <=> ADP + CDP (R00512, EC 2.7.4.25). Catalysed by CMP/dCMP kinase: F9278_08625.
dCMP => Deoxycytidine. dCMP + H2O <=> Deoxycytidine + Orthophosphate (R01664, EC 3.1.3.5). Catalysed by 5'-nucleotidase: F9278_22065; 5'-nucleotidase: F9278_17185.
dCMP <=> dCDP. ATP + dCMP <=> ADP + dCDP (R01665, EC 2.7.4.25). Catalysed by CMP/dCMP kinase: F9278_08625.
2'-Deoxy-5-hydroxymethylcytidine-5'-diphosphate => 2'-Deoxy-5-hydroxymethylcytidine-5'-triphosphate. 2'-Deoxy-5-hydroxymethylcytidine-5'-diphosphate + ATP <=> 2'-Deoxy-5-hydroxymethylcytidine-5'-triphosphate + ADP (R00139, EC 2.7.4.6). Catalysed by nucleoside-diphosphate kinase: F9278_14240.
Deoxycytidine => Deoxyuridine. Deoxycytidine + H2O <=> Deoxyuridine + Ammonia (R02485, EC 3.5.4.5). Catalysed by cytidine deaminase: F9278_31660, F9278_45125.
dCTP => dUTP. dCTP + H2O <=> dUTP + Ammonia (R02325, EC 3.5.4.13). Catalysed by dCTP deaminase: F9278_26270.
Cytidine => Uridine. Cytidine + H2O <=> Uridine + Ammonia (R01878, EC 3.5.4.5). Catalysed by cytidine deaminase: F9278_31660, F9278_45125.
5-Methylcytosine => Thymine. 5-Methylcytosine + H2O <=> Thymine + Ammonia (R01411, EC 3.5.4.1). Catalysed by cytosine/creatinine deaminase: F9278_30435; cytosine/creatinine deaminase: F9278_29805.
2',3'-Cyclic UMP => 3'-UMP. 2',3'-Cyclic UMP + H2O <=> 3'-UMP (R03538, EC 3.1.4.16). Catalysed by 2',3'-cyclic-nucleotide 2'-phosphodiesterase / 3'-nucleotidase: F9278_10300.
3'-UMP => Uridine. 3'-UMP + H2O <=> Uridine + Orthophosphate (R01877, EC 3.1.3.6). Catalysed by 2',3'-cyclic-nucleotide 2'-phosphodiesterase / 3'-nucleotidase: F9278_10300.
2',3'-Cyclic CMP => 3'-CMP. 2',3'-Cyclic CMP + H2O <=> 3'-CMP (R03929, EC 3.1.4.16). Catalysed by 2',3'-cyclic-nucleotide 2'-phosphodiesterase / 3'-nucleotidase: F9278_10300.
3'-CMP => Cytidine. 3'-CMP + H2O <=> Cytidine + Orthophosphate (R02370, EC 3.1.3.6). Catalysed by 2',3'-cyclic-nucleotide 2'-phosphodiesterase / 3'-nucleotidase: F9278_10300.

Modules complete in this genome:
Pyrimidine ribonucleotide biosynthesis, UMP => UDP/UTP,CDP/CTP (M00052)
Deoxyribonucleotide biosynthesis, ADP/GDP/CDP/UDP => dATP/dGTP/dCTP/dUTP (M00053)
